Prephenate biosynthesis in Sharpea azabuensis

Class: Metabolic intermediate biosynthesis. Proteins placed by automatic annotation (unreviewed entries).

Sub-pathway: prephenate from chorismate
Step 1 of 1: chorismate mutase (EC 5.4.99.5); prephenate dehydratase (EC 4.2.1.51). Genes: SAMN04487834_105213 (A0A1H6VRQ0)
  chorismate = prephenate [RHEA:13897]
  prephenate + H(+) = 3-phenylpyruvate + CO2 + H2O [RHEA:21648]
